Organism: Roseovarius nanhaiticus. Proteins placed by automatic annotation (unreviewed entries).

Sub-pathway: chorismate from D-erythrose 4-phosphate and phosphoenolpyruvate
Step 2 of 7: 3-dehydroquinate synthase (EC 4.2.3.4). Genes: aroB (SAMN05421666_2912, A0A1N7HFF8)
  7-phospho-2-dehydro-3-deoxy-D-arabino-heptonate = 3-dehydroquinate + phosphate [RHEA:21968]
Step 3 of 7: 3-dehydroquinate dehydratase (EC 4.2.1.10). Genes: aroQ (SAMN05421666_2058, A0A1N7GGP2)
  3-dehydroquinate = 3-dehydroshikimate + H2O [RHEA:21096]
Step 4 of 7: shikimate dehydrogenase (NADP(+)) (EC 1.1.1.25). Genes: aroE (SAMN05421666_0245, A0A1N7EHD3), SAMN05421666_0392 (A0A1N7ENS3)
  shikimate + NADP(+) = 3-dehydroshikimate + NADPH + H(+) [RHEA:17737]
Step 5 of 7: shikimate kinase (EC 2.7.1.71). Genes: aroK (SAMN05421666_2911, A0A1N7HFC1)
  shikimate + ATP = 3-phosphoshikimate + ADP + H(+) [RHEA:13121]
Step 6 of 7: 3-phosphoshikimate 1-carboxyvinyltransferase (EC 2.5.1.19). Genes: aroA (SAMN05421666_1379, A0A1N7FU85)
  3-phosphoshikimate + phosphoenolpyruvate = 5-O-(1-carboxyvinyl)-3-phosphoshikimate + phosphate [RHEA:21256]
Step 7 of 7: chorismate synthase (EC 4.2.3.5). Genes: aroC (SAMN05421666_0060, A0A1N7E9F1)
  5-O-(1-carboxyvinyl)-3-phosphoshikimate = chorismate + phosphate [RHEA:21020]

Pathway: chorismate biosynthesis (metabolic intermediate biosynthesis) in Roseovarius nanhaiticus.
